Menaquinone biosynthesis in Candidatus Vecturithrix granuli

Class: Quinol/quinone metabolism. Proteins placed by automatic annotation (unreviewed entries).

Other members. Genes: U27_03474 (A0A081BW07)
